Prephenate biosynthesis in Comamonas testosteroni

Class: Metabolic intermediate biosynthesis. Proteins placed by automatic annotation (unreviewed entries).

Sub-pathway: prephenate from chorismate
Step 1 of 1: chorismate mutase (EC 5.4.99.5); prephenate dehydratase (EC 4.2.1.51). Genes: pheA (NCTC10698_01800, A0A1Y1JEW1), DZC30_08385 (A0A373FN77)
  chorismate = prephenate [RHEA:13897]
  prephenate + H(+) = 3-phenylpyruvate + CO2 + H2O [RHEA:21648]
